A KEGG organism pathway
Organism: Methylogaea oryzae (Prokaryotes > Bacteria > other Gammaproteobacteria > Methylogaea)
The steps and any description are KEGG's general ones. This genome's genes are matched to them by orthology.
Only part of this genome's gene assignments is listed here.

Genes
dnaK (MoryE10_16870): molecular chaperone DnaK [K04043]
groL (MoryE10_16150): chaperonin GroEL [K04077; EC 5.6.1.7]
htpG (MoryE10_14960): molecular chaperone HtpG [K04079]

Name of this pathway: Integrated stress response (ISR) signaling pathway - Methylogaea oryzae
KEGG pathway moz04156
Class: Cellular Processes > Cell growth and death
